Organism: Billgrantia pellis. Proteins placed by automatic annotation (unreviewed entries).

Sub-pathway: 3-deoxy-D-manno-octulosonate from D-ribulose 5-phosphate
Step 2 of 3: 3-deoxy-8-phosphooctulonate synthase (EC 2.5.1.55). Genes: kdsA (F0A17_12420, A0A7V7FZB8)
  D-arabinose 5-phosphate + phosphoenolpyruvate + H2O = 3-deoxy-alpha-D-manno-2-octulosonate-8-phosphate + phosphate [RHEA:14053]

Pathway: 3-deoxy-D-manno-octulosonate biosynthesis (carbohydrate biosynthesis) in Billgrantia pellis.
